Protein modification > phosphorylation > TKL protein kinase superfamily > receptor-like protein kinase (RLCK-V)
Sequoiadendron giganteum, MapMan bin assignment (PLAZA 5.0)

Identifier: 18.4.1.35
Parent bin: Protein modification > phosphorylation > TKL protein kinase superfamily

Genes assigned to this bin (3):
- SEGI_19263
- SEGI_41315
- SEGI_38825
